# Protein modification > phosphorylation > protein serine/threonine phosphatase superfamily > PPM/PP2C Mn/Mg-dependent phosphatase families > clade G phosphatase (DBP)

Organism: Lactuca sativa
Source: MapMan bin assignment (PLAZA 5.0)

Genes assigned to this bin (9):
- Lsat_1_v5_gn_1_40301
- Lsat_1_v5_gn_2_73801
- Lsat_1_v5_gn_5_32440
- Lsat_1_v5_gn_5_94240
- Lsat_1_v5_gn_6_69260
- Lsat_1_v5_gn_7_46741
- Lsat_1_v5_gn_8_112521
- Lsat_1_v5_gn_8_27381
- Lsat_1_v5_gn_9_45761

Identifier: 18.4.25.2.7
Parent bin: Protein modification > phosphorylation > protein serine/threonine phosphatase superfamily > PPM/PP2C Mn/Mg-dependent phosphatase families
